Organism: Larkinella knui. Proteins placed by automatic annotation (unreviewed entries).

Sub-pathway: phenylpyruvate from prephenate
Step 1 of 1: prephenate dehydratase (EC 4.2.1.51); chorismate mutase (EC 5.4.99.5). Genes: pheA (EHT87_01300, A0A3P1CUE5)
  prephenate + H(+) = 3-phenylpyruvate + CO2 + H2O [RHEA:21648]
  chorismate = prephenate [RHEA:13897]

Pathway: L-phenylalanine biosynthesis (amino-acid biosynthesis) in Larkinella knui.
